Protein lipoylation via exogenous pathway in Colletotrichum orchidophilum

Class: Protein modification. Proteins placed by automatic annotation (unreviewed entries).

Other members. Genes: CORC01_02327 (A0A1G4BLP7)
